MapMan bin: Cell cycle organisation > mitosis and meiosis > sister chromatid separation > cohesin establishment > cohesin cofactor (PDS5)
Species: Dioscorea dumetorum
Database: MapMan bin assignment (PLAZA 5.0)
Identifier: 13.3.4.3.2
Parent bin: Cell cycle organisation > mitosis and meiosis > sister chromatid separation > cohesin establishment

Genes assigned to this bin (6):
- DDU059G0229
- DDU445G0027
- DDU473G0187
- DDU500G0067
- DDU506G0189
- DDU823G0003
